CDP-diacylglycerol biosynthesis in Auraticoccus monumenti

Class: Phospholipid metabolism. Proteins placed by automatic annotation (unreviewed entries).

Sub-pathway: CDP-diacylglycerol from sn-glycerol 3-phosphate
Step 3 of 3: phosphatidate cytidylyltransferase (EC 2.7.7.41). Genes: SAMN04489747_3538 (A0A1G7DCN3)
  a 1,2-diacyl-sn-glycero-3-phosphate + CTP + H(+) = a CDP-1,2-diacyl-sn-glycerol + diphosphate [RHEA:16229]
